Organism: Sorghum bicolor

Inferred computationally, by protein orthology, from the curated rice pathway; names of forms and residue numbers follow that pathway's proteins.

Steps in order:

(1) S-methyl-L-methionine+L-homocysteine->L-methionine
Inputs: LHCYS + SMM
Outputs: L-Met
Location: cytosol
Catalyst: homocysteine S-methyltransferase, S-adenosylmethionine-homocysteine S-methyltransferase activity (EC 2.1.1.10)
Where:
  LHCYS = L-homocysteine
  SMM = S-methyl-L-methionine zwitterion
  L-Met = L-methionine zwitterion
  homocysteine S-methyltransferase = any of LOC8056874, LOC8070125
Follows, from another pathway: cystathionine beta-lyase
Followed by: step 2

(2) Methionine S-methyltransferase
Inputs: L-Met + AdoMet
Outputs: AdoHcy + SMM
Location: cytosol
Catalyst: LOC8066591, methionine S-methyltransferase activity (EC 2.1.1.12)
Where:
  AdoMet = S-adenosyl-L-methionine zwitterion
  AdoHcy = S-adenosyl-L-homocysteine zwitterion
Followed by: step 1

Participating genes (3): LOC8056874, LOC8066591, LOC8070125

These steps make up the pathway: S-methylmethionine cycle
Plant Reactome R-SBI-1119349; GO: S-methylmethionine cycle (GO:0033528)

Part of: Amino acid metabolism